Pathway: Protein processing in endoplasmic reticulum - Achromobacter spanius
KEGG pathway asw04141
Organism: Achromobacter spanius (Prokaryotes > Bacteria > Betaproteobacteria > Achromobacter)
Derived from the reference map by orthology, which does not show that the pathway is active here.
Class: Genetic Information Processing > Folding, sorting and degradation

## Genes
CVS48_09740: molecular chaperone HtpG [K04079]
CVS48_20790: heat-shock protein Hsp20 [K13993]
CVS48_20795: heat-shock protein Hsp20 [K13993]
CVS48_25600: heat-shock protein Hsp20 [K13993]
